A KEGG organism pathway
Organism: Riemerella anatipestifer ATCC 11845 = DSM 15868 (Prokaryotes > Bacteria > Bacteroidota > Riemerella)
The steps and any description are KEGG's general ones. This genome's genes are matched to them by orthology.

## Reactions
  Nicotinate D-ribonucleotide <=> Deamino-NAD+. ATP + Nicotinate D-ribonucleotide <=> Diphosphate + Deamino-NAD+ (R03005, EC 2.7.7.18). Catalysed by nicotinate-nucleotide adenylyltransferase: Riean_0867.
  Deamino-NAD+ => NAD+. ATP + Deamino-NAD+ + Ammonia <=> AMP + Diphosphate + NAD+ (R00189, EC 6.3.1.5). Catalysed by NAD+ synthase: Riean_1623.
  Succinate semialdehyde => Succinate. Succinate semialdehyde + NAD+ + H2O <=> Succinate + NADH + H+ (R00713, EC 1.2.1.16). Catalysed by succinate-semialdehyde dehydrogenase / glutarate-semialdehyde dehydrogenase: Riean_0977.
  Succinate semialdehyde => Succinate. Succinate semialdehyde + NADP+ + H2O <=> Succinate + NADPH + H+ (R00714, EC 1.2.1.16, 1.2.1.79). Catalysed by succinate-semialdehyde dehydrogenase / glutarate-semialdehyde dehydrogenase: Riean_0977.
  Nicotinate D-ribonucleotide <=> Nicotinate. Nicotinate D-ribonucleotide + Diphosphate + ADP + Orthophosphate <=> Nicotinate + 5-Phospho-alpha-D-ribose 1-diphosphate + ATP + H2O + H+ (R01724, EC 6.3.4.21). Catalysed by nicotinate phosphoribosyltransferase: Riean_1385.
  Nicotinate D-ribonucleotide => Nicotinate D-ribonucleoside. Nicotinate D-ribonucleotide + H2O <=> Nicotinate D-ribonucleoside + Orthophosphate (R03346, EC 3.1.3.5). Catalysed by 5'-nucleotidase: Riean_0428; 5'/3'-nucleotidase: Riean_1178.
  Nicotinate D-ribonucleoside <=> Nicotinate. Nicotinate D-ribonucleoside + Orthophosphate <=> Nicotinate + alpha-D-Ribose 1-phosphate + H+ (R02295, EC 2.4.2.1). Catalysed by purine-nucleoside phosphorylase: Riean_0659.
  Nicotinamide => Nicotinate. Nicotinamide + H2O <=> Nicotinate + Ammonia (R01268, EC 3.5.1.19). Catalysed by nicotinamidase/pyrazinamidase: Riean_0353.
  Nicotinamide D-ribonucleotide <=> NAD+. ATP + Nicotinamide D-ribonucleotide <=> Diphosphate + NAD+ (R00137, EC 2.7.7.18). Catalysed by nicotinate-nucleotide adenylyltransferase: Riean_0867.
  NAD+ => NADP+. ATP + NAD+ <=> ADP + NADP+ (R00104, EC 2.7.1.23). Catalysed by NAD+ kinase: Riean_0928.
  NAD+ => Nicotinamide. NAD+ + Histone N6-acetyl-L-lysine + H2O <=> Nicotinamide + Histone-L-lysine + O-Acetyl-ADP-ribose + H+ (R10633, EC 2.3.1.286). Catalysed by NAD-dependent protein deacetylase/lipoamidase: Riean_0020.
  NAD+ => Nicotinamide. NAD+ + Protein N6-acetyl-L-lysine + H2O <=> Nicotinamide + Protein lysine + O-Acetyl-ADP-ribose + H+ (R10634, EC 2.3.1.286). Catalysed by NAD-dependent protein deacetylase/lipoamidase: Riean_0020.
  Nicotinamide D-ribonucleotide => Nicotinamide-beta-riboside. Nicotinamide D-ribonucleotide + H2O <=> Nicotinamide-beta-riboside + Orthophosphate (R02323, EC 3.1.3.5). Catalysed by 5'-nucleotidase: Riean_0428; 5'/3'-nucleotidase: Riean_1178.
  Nicotinamide-beta-riboside <=> Nicotinamide. Nicotinamide-beta-riboside + Orthophosphate <=> Nicotinamide + alpha-D-Ribose 1-phosphate (R02294, EC 2.4.2.1). Catalysed by purine-nucleoside phosphorylase: Riean_0659.

Name of this pathway: Nicotinate and nicotinamide metabolism - Riemerella anatipestifer ATCC 11845 = DSM 15868
KEGG pathway ran00760
Class: Metabolism > Metabolism of cofactors and vitamins
